A KEGG organism pathway
Organism: Megasphaera massiliensis (Prokaryotes > Bacteria > other Bacillota > Megasphaera)
Derived from the reference map by orthology, which does not show that the pathway is active here.

Reaction sequence 1:
Step 1: L-Aspartate => 4-Phospho-L-aspartate. ATP + L-Aspartate <=> ADP + 4-Phospho-L-aspartate (R00480, EC 2.7.2.4). Catalysed by aspartate kinase: LCQ47_11910.
Step 2: 4-Phospho-L-aspartate => L-Aspartate 4-semialdehyde. L-Aspartate 4-semialdehyde + Orthophosphate + NADP+ <=> 4-Phospho-L-aspartate + NADPH + H+ (R02291, EC 1.2.1.11). Catalysed by aspartate-semialdehyde dehydrogenase: LCQ47_04610.
Step 3: L-Aspartate 4-semialdehyde <=> L-Homoserine. L-Homoserine + NAD+ <=> L-Aspartate 4-semialdehyde + NADH + H+ (R01773, EC 1.1.1.3). Catalysed by homoserine dehydrogenase: LCQ47_10165. Alternatively: L-Homoserine + NADP+ <=> L-Aspartate 4-semialdehyde + NADPH + H+ (R01775, EC 1.1.1.3). Catalysed by homoserine dehydrogenase: LCQ47_10165.
Step 4: L-Homoserine => O-Phospho-L-homoserine. ATP + L-Homoserine <=> ADP + O-Phospho-L-homoserine (R01771, EC 2.7.1.39). Catalysed by homoserine kinase: thrB (LCQ47_10170).
Step 5: O-Phospho-L-homoserine => L-Threonine. O-Phospho-L-homoserine + H2O <=> L-Threonine + Orthophosphate (R01466, EC 4.2.3.1). Catalysed by threonine synthase: thrC (LCQ47_01605).

Reaction sequence 2:
Step 1: 3-Phospho-D-glycerate <=> 3-Phosphonooxypyruvate. 3-Phospho-D-glycerate + NAD+ <=> 3-Phosphonooxypyruvate + NADH + H+ (R01513, EC 1.1.1.95). Catalysed by D-3-phosphoglycerate dehydrogenase / 2-oxoglutarate reductase: LCQ47_00615, LCQ47_08640, LCQ47_08785, LCQ47_09640, serA (LCQ47_09865).
Step 2: 3-Phosphonooxypyruvate <=> O-Phospho-L-serine. O-Phospho-L-serine + 2-Oxoglutarate <=> 3-Phosphonooxypyruvate + L-Glutamate (R04173, EC 2.6.1.52). Catalysed by phosphoserine aminotransferase: serC (LCQ47_09860).
Step 3: O-Phospho-L-serine => L-Serine. O-Phospho-L-serine + H2O <=> L-Serine + Orthophosphate (R00582, EC 3.1.3.3). Catalysed by phosphoserine phosphatase: LCQ47_09870.

Further reactions:
* L-Serine => Pyruvate. L-Serine <=> Pyruvate + Ammonia (R00220, EC 4.3.1.17, 4.3.1.19). Catalysed by L-serine dehydratase: sdaAB (LCQ47_09185), sdaAA (LCQ47_09190); threonine dehydratase: ilvA (LCQ47_10980).
* L-Threonine <=> Glycine. L-Threonine <=> Glycine + Acetaldehyde (R00751, EC 4.1.2.48). Catalysed by threonine aldolase: LCQ47_03705.
* Glycine <=> L-Allothreonine. L-Allothreonine <=> Glycine + Acetaldehyde (R06171, EC 4.1.2.48). Catalysed by threonine aldolase: LCQ47_03705.
* L-Threonine => 2-Oxobutanoate. L-Threonine <=> 2-Oxobutanoate + Ammonia (R00996, EC 4.3.1.19). Catalysed by threonine dehydratase: ilvA.
* L-Serine => Phosphatidylserine. CDP-diacylglycerol + L-Serine <=> CMP + Phosphatidylserine (R01800, EC 2.7.8.8). Catalysed by CDP-diacylglycerol---serine O-phosphatidyltransferase: LCQ47_10360.
* L-Serine => L-Tryptophan. L-Serine + Indoleglycerol phosphate <=> L-Tryptophan + D-Glyceraldehyde 3-phosphate + H2O (R02722, EC 4.2.1.20). Catalysed by tryptophan synthase alpha chain: trpA (LCQ47_09430); tryptophan synthase beta chain: trpB (LCQ47_09425).
* D-Glycerate => 2-Phospho-D-glycerate. D-Glycerate + ATP <=> 2-Phospho-D-glycerate + ADP (R08572, EC 2.7.1.165). Catalysed by glycerate 2-kinase: LCQ47_12045.
* 2-Phospho-D-glycerate <=> 3-Phospho-D-glycerate (R01518, EC 5.4.2.12). Catalysed by 2,3-bisphosphoglycerate-independent phosphoglycerate mutase: gpmI (LCQ47_05705).

This pathway is Glycine, serine and threonine metabolism - Megasphaera massiliensis.
KEGG pathway mmax00260
Class: Metabolism > Amino acid metabolism

Modules complete in this genome:
* Serine biosynthesis, glycerate-3P => serine (M00020)
* Threonine biosynthesis, aspartate => homoserine => threonine (M00018)
